Upstream protein: Rps20
Organism: Mus musculus (translated from human by orthology)
Modification: phosphorylation
Evidence: text mining, prediction, high-throughput screens or automatic expansion of pathway diagrams; not curated as such by hand; the effect may be indirect
Protein name: Small ribosomal subunit protein uS10

Proteins and sites reported downstream:
Rb1: Ser773 [REACH; PMID 30061673]